Protein homeostasis > ubiquitin-proteasome system > ubiquitin-fold protein conjugation > SUMO conjugation (sumoylation) > SUMO E3 ligase activities > E3 ligase (HPY2/NSE2)
Vaccinium macrocarpon, MapMan bin assignment (PLAZA 5.0)

Identifier: 19.2.2.2.4.2
Parent bin: Protein homeostasis > ubiquitin-proteasome system > ubiquitin-fold protein conjugation > SUMO conjugation (sumoylation) > SUMO E3 ligase activities

Genes assigned to this bin (1):
- vmacro11896
